2-deoxy-D-ribose 1-phosphate degradation in Clostridium putrefaciens

Class: Carbohydrate degradation. Proteins placed by automatic annotation (unreviewed entries).

Sub-pathway: D-glyceraldehyde 3-phosphate and acetaldehyde from 2-deoxy-alpha-D-ribose 1-phosphate
Step 2 of 2: deoxyribose-phosphate aldolase (EC 4.1.2.4). Genes: deoC (NCTC9836_01789, A0A381JAI6)
  2-deoxy-D-ribose 5-phosphate = D-glyceraldehyde 3-phosphate + acetaldehyde [RHEA:12821]
